Virion - Human immunodeficiency virus - Hyaena hyaena (striped hyena)
KEGG pathway hhv03260
Organism: Hyaena hyaena (striped hyena) (Eukaryotes > Animals > Mammals > Carnivora)
Projected from a reference pathway through KEGG orthologs, so not all of it need apply to this organism.
Class: Genetic Information Processing > Information processing in viruses

Genes
120229184: C-C chemokine receptor type 5-like [K04180]
CXCR4 (120230386): C-X-C chemokine receptor type 4 [K04189]
CD4 (120220463): T-cell surface glycoprotein CD4 [K06454]
CD209 (120244852): C-type lectin domain family 4 member L/M [K06563]
